A KEGG organism pathway
Organism: Pseudactinotalea sp. HY158 (Prokaryotes > Bacteria > Actinomycetota > Pseudactinotalea)
Genes are placed on KEGG's reference pathway by orthology. The organism may not use every step.

## Interactions and regulation (reference wiring, genes placed by orthology)
  Key: -> activation, -| inhibition, => induced expression, =| repressed expression, --- binding, -+- dissociation, ..> indirect effect, -/- lost interaction, ... state change.
  GCE65_01350 [narL] => GCE65_00935 [narG]; narH; narJ; narI
  Orthophosphate is linked to GCE65_02035 [senX3] (relation type not given)
  GCE65_02035 [senX3] -> GCE65_02040 [regX3] (phosphorylation)
  GCE65_02040 [regX3] => phoA; pstS; GCE65_02035 [senX3]
  GCE65_03020 [desK]/GCE65_12185 [desK] -> GCE65_03025 [desR]/GCE65_12180 [desR] (phosphorylation)
  CO is linked to GCE65_05500 [devS] (relation type not given)
  GCE65_05500 [devS] -> GCE65_05475 [devR] (phosphorylation)
  Nitric oxide is linked to GCE65_05500 [devS] (relation type not given)
  GCE65_04585 [mtrB] -> GCE65_04580 [mtrA] (phosphorylation)
  GCE65_04580 [mtrA] => dnaA

## Genes
  phoA (GCE65_12115): alkaline phosphatase [K01077; EC 3.1.3.1]
  GCE65_02035: two-component sensor histidine kinase [K07768; EC 2.7.13.3]
  GCE65_02040: response regulator [K07776]
  pstS (GCE65_14385): phosphate ABC transporter substrate-binding protein PstS [K02040]
  GCE65_03325: hypothetical protein [K07793]
  GCE65_03315: tripartite tricarboxylate transporter substrate binding protein [K07795]
  GCE65_05910: cytochrome oxidase assembly protein [K02259; EC 1.17.99.9]
  GCE65_14045: PDZ domain-containing protein [K08372; EC 3.4.21.-]
  GCE65_04585: HAMP domain-containing protein [K07654; EC 2.7.13.3]
  GCE65_04580: response regulator [K07670]
  dnaA (GCE65_00005): chromosomal replication initiator protein DnaA [K02313]
  GCE65_03265: metal ABC transporter substrate-binding protein [K11601]
  GCE65_03270: ATP-binding cassette domain-containing protein [K11603; EC 7.2.2.5]
  GCE65_03275: iron chelate uptake ABC transporter family permease subunit [K11602]
  GCE65_05050: NAD-dependent malic enzyme [K00027; EC 1.1.1.38]
  GCE65_01350: DNA-binding response regulator [K07684]
  GCE65_00935: nitrate reductase subunit alpha [K00370; EC 1.7.5.1, 1.7.99.-]
  narH (GCE65_00940): nitrate reductase subunit beta [K00371; EC 1.7.5.1, 1.7.99.-]
  narI (GCE65_00950): respiratory nitrate reductase subunit gamma [K00374; EC 1.7.5.1, 1.7.99.-]
  narJ (GCE65_00945): nitrate reductase molybdenum cofactor assembly chaperone [K00373]
  GCE65_03020: two-component sensor histidine kinase [K07778; EC 2.7.13.3]
  GCE65_12185: sensor histidine kinase [K07778; EC 2.7.13.3]
  GCE65_03025: response regulator [K07693]
  GCE65_12180: response regulator [K07693]
  GCE65_05500: GAF domain-containing protein [K07682; EC 2.7.13.3]
  GCE65_05475: response regulator [K07695]
  GCE65_06220: hypothetical protein [K02651]
  GCE65_01710: TadA family conjugal transfer-associated ATPase [K02283; EC 7.4.2.8]
  GCE65_06245: CpaF family protein [K02283; EC 7.4.2.8]
  GCE65_06240: type II secretion system protein F [K12510]
  GCE65_01715: hypothetical protein [K12511]
  GCE65_06235: pilus assembly protein TadB [K12511]
  GCE65_10050: P-II family nitrogen regulator [K04751]
  glnA (GCE65_08140): type I glutamate--ammonia ligase [K01915; EC 6.3.1.2]
  GCE65_08200: glutamine synthetase [K01915; EC 6.3.1.2]
  GCE65_14820: acetyl-CoA C-acetyltransferase [K00626; EC 2.3.1.9]
  GCE65_11020: cation:dicarboxylase symporter family transporter [K11103]
  GCE65_08180: DctP family TRAP transporter solute-binding subunit [K11688]
  GCE65_08185: TRAP transporter small permease subunit [K11689]
  GCE65_08190: TRAP transporter large permease subunit [K11690]
  GCE65_01685: cyclic nucleotide-binding domain-containing protein [K10914]
  glsA (GCE65_07895): glutaminase A [K01425; EC 3.5.1.2]
  GCE65_11300: PKD domain-containing protein [K08738]
  GCE65_15590: low molecular weight phosphotyrosine protein phosphatase [K25307; EC 3.1.3.48]

This pathway is Two-component system - Pseudactinotalea sp. HY158.
KEGG pathway psei02020
Class: Environmental Information Processing > Signal transduction

Two-component signal transduction systems enable bacteria to sense, respond, and adapt to changes in their environment or in their intracellular state. Each two-component system consists of a sensor protein-histidine kinase (HK) and a response regulator (RR). In the prototypical two-component pathway, the sensor HK phosphorylates its own conserved His residue in response to a signal(s) in the environment. Subsequently, the phosphoryl group of HK is transferred onto a specific Asp residue on the RR. The activated RR can then effect changes in cellular physiology, often by regulating gene expression. Two-component pathways thus often enable cells to sense and respond to stimuli by inducing changes in transcription.
